Organism: Rattus norvegicus (translated from human by orthology)

Regulation collected from pathway and interaction resources:
- A6IC17 activates [this gene product] [BioGRID, KEGG, SIGNOR, iPTMnet; PMID 23066157, 21822257]
- A6IW61 acts on [this gene product] [BioGRID, HPRD, PhosphoPoint; PMID 24561578, 10962033]
- Map3k7 (Mitogen-activated protein kinase kinase kinase 7) acts on [this gene product] [HPRD, InnateDB, PhosphoPoint; PMID 12089335, 17277779]
- Chuk acts on [this gene product] [HPRD, PhosphoPoint; PMID 10962033]
- Signalling regulators without a cited paper, each acts on [this gene product]: A6HJQ8, Map3k1 [PhosphoPoint]
- Signalling regulators without a cited paper, each inhibits [this gene product]: A6IH00, Alx1, Traf4 [KEGG]
- Signalling regulators without a cited paper, each activates [this gene product]: Lbr [Wang]
- A0A0G2JSI8 regulates transcription of [this gene product] [HTRIdb; PMID 20610535]
- Binding partners, no direction known: Cd40 [HPRD, InnateDB, SPIKE; PMID 12089335, 15485634, 16189514]; Gata4 [KEGG]; Ikbkg [BioGRID, HPRD, SPIKE; PMID 10962024, 10962033, 16189514]; Mdfi [HPRD, SPIKE; PMID 16189514, 16713569]; Traf1 [HPRD, InnateDB; PMID 12089335]; Traf2 [HPRD, InnateDB, SPIKE; PMID 16189514, 15485634, 16713569]; Traf3 [HPRD, InnateDB; PMID 12089335, 15485634]

Target: Traf3ip2
Identifier: A0A8I6GLR0